# Protein homeostasis > ubiquitin-proteasome system > ubiquitin-fold protein conjugation > ubiquitin conjugation (ubiquitylation) > ubiquitin-ligase E3 activities > RING-domain E3 ligase activities > E3 ubiquitin ligase (DA2)

Organism: Chara braunii
Source: MapMan bin assignment (PLAZA 5.0)

Genes assigned to this bin (2):
- CBR_g5621
- CBR_g77957

Identifier: 19.2.2.1.4.3.6
Parent bin: Protein homeostasis > ubiquitin-proteasome system > ubiquitin-fold protein conjugation > ubiquitin conjugation (ubiquitylation) > ubiquitin-ligase E3 activities > RING-domain E3 ligase activities
